# Pag.A01G002272.2.v3.1
Organism: Populus alba x Populus glandulosa

Receptors in cell-cell communication lists:
1. Pag.B03G001642.5.v3.1: listed by PlantPhoneDB; from orthologs
2. Pag.B10G002183.2.v3.1: listed by PlantPhoneDB; from orthologs